AGORA2 Gemmiger formicilis ERR1204047: Propanoate metabolism
Organism: Gemmiger formicilis ERR1204047
4 reactions and 4 genes.
Reactions are grouped by the subsystem they have in other AGORA2 strains.

reaction | equation | compartment | EC | gene rule | PMID
AACOAT: Acetoacetyl Coenzyme A:Acetate Coa-Transferase | Acetoacetate + ATP + Coenzyme A → Acetoacetyl-CoA + AMP + Diphosphate | cytoplasm | 6.2.1.16 | unknown gene and ERR1204047.contigs.RAST.CDS.2791 | -
OBTFL: 2-Oxobutanoate formate lyase | 2-Oxobutanoate + Coenzyme A → Formate + Propanoyl-CoA | cytoplasm | 2.3.1.54 | ERR1204047.contigs.RAST.CDS.1380 | -
PTA2: Phosphate acetyltransferase | hydrogenphosphate + Propanoyl-CoA → Coenzyme A + Propanoyl phosphate | cytoplasm | 2.3.1.8 | ERR1204047.contigs.RAST.CDS.2730 | -
PPAKr: Propionate kinase | ADP + Propanoyl phosphate ⇌ ATP + Propionate | cytoplasm | 2.7.2.1 | ERR1204047.contigs.RAST.CDS.1254 | -